Activation of pre-replication complex

Organism: Fraxinus excelsior (European ash)
Source: Plant Reactome R-FEX-9645850

Inferred computationally, by protein orthology, from the curated rice pathway; names of forms and residue numbers follow that pathway's proteins.

Parent pathway: G1/S transition

Steps in order:

Step 1. Association of TOPBP1 with CDC45
Inputs: FRAEX38873_v2_000145440 + TOPBP1
Outputs: TOPBP1:CDC45
Compartment: nucleoplasm
Where:
  TOPBP1 = any of FRAEX38873_v2_000309350, FRAEX38873_v2_000245900
  TOPBP1:CDC45 = complex of FRAEX38873_v2_000145440, TOPBP1
Leads to: step 2

Step 2. Recruitment of CDC45
Inputs: MCM10:active pre-RC + TOPBP1:CDC45 [nucleoplasm]
Outputs: MCM10:active pre-RC:CDC45:TOPBP1 [nucleoplasm]
Where:
  MCM10:active pre-RC = complex of MCM2-7, origin of replication, FRAEX38873_v2_000002330, ORC1-6
  MCM2-7 = complex of FRAEX38873_v2_000130570, Homologues of MCM3, Homologues of MCM4, Homologues of MCM5, Homologues of MCM6, FRAEX38873_v2_000042700
  Homologues of MCM3 = any of FRAEX38873_v2_000278500, FRAEX38873_v2_000199060
  Homologues of MCM4 = any of FRAEX38873_v2_000237800, FRAEX38873_v2_000202590
  Homologues of MCM5 = any of FRAEX38873_v2_000399920, FRAEX38873_v2_000035180
  Homologues of MCM6 = any of FRAEX38873_v2_000110510, FRAEX38873_v2_000110940
  ORC1-6 = complex of Homologues of ORC1, FRAEX38873_v2_000273990, FRAEX38873_v2_000279290, FRAEX38873_v2_000118040, FRAEX38873_v2_000100010, Homologues of ORC6
  Homologues of ORC1 = any of FRAEX38873_v2_000395560, FRAEX38873_v2_000101690
  Homologues of ORC6 = any of FRAEX38873_v2_000322850, FRAEX38873_v2_000381770
  MCM10:active pre-RC:CDC45:TOPBP1 = complex of TOPBP1:CDC45, MCM10:active pre-RC
Leads to: step 3

Step 3. Association of RPA proteins with Pre-RC at origin
Inputs: MCM10:active pre-RC:CDC45:TOPBP1 + RPA-B + RPA-C
Outputs: MCM10:active pre-RC:CDC45:TOPBP1:RPA-BC
Compartment: nucleoplasm
Where:
  RPA-B = complex of Homologues of RPA1B, Homologues of RPA2A, Homologues of RPA3
  Homologues of RPA1B = any of FRAEX38873_v2_000337800, FRAEX38873_v2_000256250
  Homologues of RPA2A = any of FRAEX38873_v2_000346760, FRAEX38873_v2_000389510, FRAEX38873_v2_000017450
  Homologues of RPA3 = any of FRAEX38873_v2_000263920, FRAEX38873_v2_000254790
  RPA-C = complex of Homologues of RPA3, Ghost homologue of RPA1C, Ghost homologue of RPA2C
  MCM10:active pre-RC:CDC45:TOPBP1:RPA-BC = complex of MCM10:active pre-RC:CDC45:TOPBP1, RPA-B, RPA-C
Leads to: step 5, step 4

Step 4. Binding of DNA polymerase epsilon at origin
Inputs: origin of replication + POLE
Outputs: POLE:origin complex
Compartment: nucleoplasm
Positive regulators: MCM10:active pre-RC:CDC45:TOPBP1:RPA-BC
Where:
  POLE = complex of POLE1, Homologues of POLE2
  POLE1 = any of FRAEX38873_v2_000234150, FRAEX38873_v2_000176580
  Homologues of POLE2 = any of FRAEX38873_v2_000135930, FRAEX38873_v2_000288710
  POLE:origin complex = complex of POLE, origin of replication
Leads to: step 5

Step 5. Binding of DNA polymerase alpha:primase at origin
Inputs: DNA polymerase alpha:primase + POLE:origin complex
Outputs: DNA polymerase alpha:primase:POLE:origin complex
Compartment: nucleoplasm
Where:
  DNA polymerase alpha:primase = complex of FRAEX38873_v2_000175620, FRAEX38873_v2_000050550, FRAEX38873_v2_000172810, Ghost homologue of POLA4
  DNA polymerase alpha:primase:POLE:origin complex = complex of FRAEX38873_v2_000175620, FRAEX38873_v2_000050550, FRAEX38873_v2_000172810, Ghost homologue of POLA4, FRAEX38873_v2_000234150, FRAEX38873_v2_000176580, Ghost homologue of POLE2, Homologues of POLE2, origin of replication
Leads on, in another pathway, to: Synthesis of 6-10 nucelotide RNA primer at origin (in DNA replication Initiation)

Step 6. Displacement of CDC6 from pre-replication complex
Inputs: Pre-RC
Outputs: Origin:ORC:MCM2-7 + FRAEX38873_v2_000241430
Compartment: nucleoplasm
Where:
  Pre-RC = complex of 2 MCM2-7, ORC1-6, FRAEX38873_v2_000241430
  Origin:ORC:MCM2-7 = complex of 2 MCM2-7, Origin of replication:ORC1-6
  Origin of replication:ORC1-6 = complex of ORC1-6, origin of replication
Leads to: step 7

Step 7. Association of MCM10 with pre-replication complex
Inputs: Origin:ORC:MCM2-7 [nucleoplasm] + FRAEX38873_v2_000002330 [nucleoplasm]
Outputs: MCM10:active pre-RC

Genes (37): FRAEX38873_v2_000002330, FRAEX38873_v2_000017450, FRAEX38873_v2_000035180, FRAEX38873_v2_000042700, FRAEX38873_v2_000050550, FRAEX38873_v2_000100010, FRAEX38873_v2_000101690, FRAEX38873_v2_000110510, FRAEX38873_v2_000110940, FRAEX38873_v2_000118040, FRAEX38873_v2_000130570, FRAEX38873_v2_000135930, FRAEX38873_v2_000145440, FRAEX38873_v2_000172810, FRAEX38873_v2_000175620, FRAEX38873_v2_000176580, FRAEX38873_v2_000199060, FRAEX38873_v2_000202590, FRAEX38873_v2_000234150, FRAEX38873_v2_000237800, FRAEX38873_v2_000241430, FRAEX38873_v2_000245900, FRAEX38873_v2_000254790, FRAEX38873_v2_000256250, FRAEX38873_v2_000263920, FRAEX38873_v2_000273990, FRAEX38873_v2_000278500, FRAEX38873_v2_000279290, FRAEX38873_v2_000288710, FRAEX38873_v2_000309350, FRAEX38873_v2_000322850, FRAEX38873_v2_000337800, FRAEX38873_v2_000346760, FRAEX38873_v2_000381770, FRAEX38873_v2_000389510, FRAEX38873_v2_000395560, FRAEX38873_v2_000399920